Espl1
Organism: Mus musculus (translated from human by orthology)
Identifier: P60330
Protein name: Separin

Regulation collected from pathway and interaction resources:
1. Cdk1 (Cyclin-dependent kinase 1) inhibits Espl1 [HINT, HPRD, PhosphoPoint, PhosphoSite, REACH, SIGNOR, SPIKE, Sparser, iPTMnet, phosphoELM; PMID 15989971, 34290405, 11747808, 12771378, 16868023, 17484111, 21743463, 25921067, 22870341]
2. Pttg1 (Securin) inhibits Espl1 [HINT, KEGG, KEGG-MEDICUS, SIGNOR, SPIKE, Wang; PMID 15880121, 19117984, 24781523, 26496610, 33961781, 34290405, 15737063, 15678131]
3. Ccnb1 (G2/mitotic-specific cyclin-B1) acts on Espl1 [HINT, REACH, Sparser; PMID 24781523, 34290405, 25921067]
4. Mapk1 (Mitogen-activated protein kinase 1) inhibits Espl1 [HPRD, PhosphoNetworks, PhosphoSite, SIGNOR, iPTMnet, phosphoELM; PMID 11747808]
5. Plk1 (Serine/threonine-protein kinase PLK1) inhibits Espl1 [HPRD, PhosphoSite, SIGNOR, iPTMnet, phosphoELM; PMID 17974570]
6. Signalling regulators without a cited paper, each acts on Espl1: Atr [iPTMnet]; Camk2a, Prkaca [PhosphoSite, iPTMnet, phosphoELM]
7. Phosphorylation at Ser1121 by Cdk1 [HPRD, KEA, PhosphoSite, REACH, SIGNOR, Sparser, phosphoELM; PMID 11747808, 22870341, 25921067, 34290405]; Mapk1 [HPRD, KEA, PhosphoNetworks, PhosphoSite, SIGNOR, phosphoELM; PMID 11747808]
8. Phosphorylation at Ser1394 by Plk1 [HPRD, PhosphoSite, SIGNOR, phosphoELM; PMID 17974570]
9. Phosphorylation at Ser1497 by Camk2a [PhosphoSite, phosphoELM]; Prkaca [PhosphoSite, phosphoELM]
10. Binding partners, no direction known: Cks2 [SPIKE; PMID 15989971]